EMBL GEMs Microbacterium ginsengisoli DSM 18659: Central Metabolism
Organism: Microbacterium ginsengisoli DSM 18659
4 reactions and 5 genes.
The model file names no subsystems; reactions are grouped by the subsystem or pathway that their identifiers have in BiGG, VMH, KEGG or MetaCyc, so a group may be only a fragment of its pathway.

1. Glycerol-3-phosphate dehydrogenase (FAD) (G3PD), EC 1.1.99.5
   Flavin adenine dinucleotide oxidized + Glycerol 3-phosphate → Dihydroxyacetone phosphate + Flavin adenine dinucleotide reduced  (cytosol)
   Genes: WP_045247461.1

2. Isobutyryl-CoA mutase (IBTMr), EC 5.4.99.13
   Butanoyl-CoA ⇌ Isobutyryl-CoA  (cytosol)

3. Inositol 2-dehydrogenase (INS2D), EC 1.1.1.18
   Myo-Inositol + Nicotinamide adenine dinucleotide → H+ + Nicotinamide adenine dinucleotide - reduced + 2-Inosose  (cytosol)
   Genes: iolG [WP_045247795_1] or RR49_RS09325 [WP_045247800_1]

4. 3-oxoacid CoA-transferase (Succinyl-CoA: acetoacetate) (OCOAT1), EC 2.8.3.5
   Acetoacetate + Succinyl-CoA → Acetoacetyl-CoA + Succinate  (cytosol)
   Genes: RR49_RS12950 [WP_045248497_1] and WP_045248567.1